Organism: Martelella radicis. Proteins placed by automatic annotation (unreviewed entries).

Sub-pathway: UDP-N-acetyl-alpha-D-glucosamine from N-acetyl-alpha-D-glucosamine 1-phosphate
Step 1 of 1: UDP-N-acetylglucosamine diphosphorylase (EC 2.7.7.23); glucosamine-1-phosphate N-acetyltransferase (EC 2.3.1.157). Genes: glmU (GGR30_000370, A0A7W6P899)
  N-acetyl-alpha-D-glucosamine 1-phosphate + UTP + H(+) = UDP-N-acetyl-alpha-D-glucosamine + diphosphate [RHEA:13509]
  alpha-D-glucosamine 1-phosphate + acetyl-CoA = N-acetyl-alpha-D-glucosamine 1-phosphate + CoA + H(+) [RHEA:13725]

Pathway: UDP-N-acetyl-alpha-D-glucosamine biosynthesis (nucleotide-sugar biosynthesis) in Martelella radicis.
